Entner-Doudoroff pathway in Ralstonia solanacearum IPO1609

Class: Carbohydrate metabolism. Proteins placed by automatic annotation (unreviewed entries).

Member: phosphogluconate dehydratase (EC 4.2.1.12). Genes: edd (RSIPO_03398, A0A7U7JD71)
  6-phospho-D-gluconate = 2-dehydro-3-deoxy-6-phospho-D-gluconate + H2O [RHEA:17277]
